Pyrimidine metabolism - Collinsella sp. zg1085
KEGG pathway coll00240
Organism: Collinsella sp. zg1085 (Prokaryotes > Bacteria > Actinomycetota > Collinsella)
Derived from the reference map by orthology, which does not show that the pathway is active here.
Class: Metabolism > Nucleotide metabolism

De novo pyrimidine biosynthesis, glutamine (+ PRPP) => UMP (module M00051, partly present)
(1) L-Glutamine => Carbamoyl phosphate. Reaction R00575. No gene is listed for this step.
(2) Carbamoyl phosphate => N-Carbamoyl-L-aspartate. Carbamoyl phosphate + L-Aspartate <=> Orthophosphate + N-Carbamoyl-L-aspartate (R01397, EC 2.1.3.2). Catalysed by aspartate carbamoyltransferase catalytic subunit: KPC83_03655.
(3) N-Carbamoyl-L-aspartate <=> (S)-Dihydroorotate. (S)-Dihydroorotate + H2O <=> N-Carbamoyl-L-aspartate (R01993, EC 3.5.2.3). Catalysed by dihydroorotase: KPC83_03660.
(4) (S)-Dihydroorotate <=> Orotate. (S)-Dihydroorotate + NAD+ <=> Orotate + H+ + NADH (R01869, EC 1.3.1.14). Catalysed by dihydroorotate dehydrogenase electron transfer subunit: KPC83_03665; dihydroorotate dehydrogenase (NAD+) catalytic subunit: KPC83_03670.
(5) Orotate + 5-Phospho-alpha-D-ribose 1-diphosphate <=> Orotidine 5'-phosphate. Orotidine 5'-phosphate + Diphosphate <=> Orotate + 5-Phospho-alpha-D-ribose 1-diphosphate (R01870, EC 2.4.2.10). Catalysed by orotate phosphoribosyltransferase: pyrE (KPC83_00405).
(6) Orotidine 5'-phosphate => UMP. Orotidine 5'-phosphate <=> UMP + CO2 (R00965, EC 4.1.1.23). Catalysed by orotidine-5'-phosphate decarboxylase: pyrF (KPC83_03675).

Pyrimidine deoxyribonucleotide biosynthesis, UDP => dTTP (module M00938, partly present)
(1) UDP => dUDP. dUDP + Thioredoxin disulfide + H2O <=> Thioredoxin + UDP (R02018, EC 1.17.4.1). Catalysed by ribonucleoside-diphosphate reductase alpha chain: KPC83_00660; ribonucleoside-diphosphate reductase beta chain: KPC83_00670.
(2) dUDP <=> dUTP. Reaction R02331. No gene is listed for this step.
(3) dUTP => dUMP. dUTP + H2O <=> dUMP + Diphosphate (R02100, EC 3.6.1.23). Catalysed by dUTP diphosphatase: dut (KPC83_03880).
(4) dUMP => dTMP. dUMP + 5,10-Methylenetetrahydrofolate <=> Dihydrofolate + dTMP (R02101, EC 2.1.1.45). Catalysed by thymidylate synthase: thyA (KPC83_04525).
(5) dTMP => dTDP. ATP + dTMP <=> ADP + dTDP (R02094, EC 2.7.4.9). Catalysed by dTMP kinase: tmk (KPC83_05915).
(6) dTDP <=> dTTP. Reaction R02093. No gene is listed for this step.

Further reactions
* UMP <=> UDP. ATP + UMP <=> ADP + UDP (R00158, EC 2.7.4.22). Catalysed by uridylate kinase: pyrH (KPC83_04075).
* Uracil => UMP. UMP + Diphosphate <=> Uracil + 5-Phospho-alpha-D-ribose 1-diphosphate (R00966, EC 2.4.2.9). Catalysed by uracil phosphoribosyltransferase: upp (KPC83_00705); pyrimidine operon attenuation protein / uracil phosphoribosyltransferase: pyrR (KPC83_03650).
* Uridine <=> Uracil. Uridine + Orthophosphate <=> Uracil + alpha-D-Ribose 1-phosphate (R01876, EC 2.4.2.2). Catalysed by pyrimidine-nucleoside phosphorylase: KPC83_06055.
* dUMP => dUDP. ATP + dUMP <=> ADP + dUDP (R02098, EC 2.7.4.9). Catalysed by dTMP kinase: tmk.
* Deoxyuridine <=> Uracil. Deoxyuridine + Orthophosphate <=> Uracil + 2-Deoxy-D-ribose 1-phosphate (R02484, EC 2.4.2.2). Catalysed by pyrimidine-nucleoside phosphorylase: KPC83_06055.
* Thymidine <=> Thymine + 2-Deoxy-D-ribose 1-phosphate. Thymidine + Orthophosphate <=> Thymine + 2-Deoxy-D-ribose 1-phosphate (R01570, EC 2.4.2.2). Catalysed by pyrimidine-nucleoside phosphorylase: KPC83_06055.
* dTTP => dTMP. dTTP + H2O <=> dTMP + Diphosphate (R11323, EC 3.6.1.-). Catalysed by nucleoside triphosphate pyrophosphatase: maf (KPC83_02410).
* UTP => UMP. UTP + H2O <=> UMP + Diphosphate (R00662, EC 3.6.1.-). Catalysed by nucleoside triphosphate pyrophosphatase: maf.
* UTP => dUTP. UTP + Formate <=> dUTP + CO2 + H2O (R11635, EC 1.1.98.6). Catalysed by ribonucleoside-triphosphate reductase (formate): nrdD (KPC83_02750).
* CTP => CMP. CTP + H2O <=> CMP + Diphosphate (R00515, EC 3.6.1.-). Catalysed by nucleoside triphosphate pyrophosphatase: maf.
* Cytosine <=> Cytidine. Cytidine + Orthophosphate <=> Cytosine + alpha-D-Ribose 1-phosphate (R02296, EC 2.4.2.2). Catalysed by pyrimidine-nucleoside phosphorylase: KPC83_06055.
* CMP <=> CDP. ATP + CMP <=> ADP + CDP (R00512, EC 2.7.4.25). Catalysed by CMP/dCMP kinase: cmk (KPC83_03990).
* CDP => dCDP. dCDP + Thioredoxin disulfide + H2O <=> Thioredoxin + CDP (R02024, EC 1.17.4.1). Catalysed by ribonucleoside-diphosphate reductase alpha chain: KPC83_00660; ribonucleoside-diphosphate reductase beta chain: KPC83_00670.
* dCMP => dUMP. dCMP + H2O <=> dUMP + Ammonia (R01663, EC 3.5.4.12). Catalysed by dCMP deaminase: KPC83_01490.
* dCMP <=> dCDP. ATP + dCMP <=> ADP + dCDP (R01665, EC 2.7.4.25). Catalysed by CMP/dCMP kinase: cmk.
* Deoxycytidine => Deoxyuridine. Deoxycytidine + H2O <=> Deoxyuridine + Ammonia (R02485, EC 3.5.4.5). Catalysed by cytidine deaminase: KPC83_06050.
* Cytidine => Uridine. Cytidine + H2O <=> Uridine + Ammonia (R01878, EC 3.5.4.5). Catalysed by cytidine deaminase: KPC83_06050.
* CTP => dCTP. CTP + Formate <=> dCTP + CO2 + H2O (R11636, EC 1.1.98.6). Catalysed by ribonucleoside-triphosphate reductase (formate): nrdD.

Compounds on the reference map, across all species
UDP; DNA; RNA; CMP; CTP; L-Glutamine; UTP; Urea; beta-Alanine; UMP; Uracil; CDP; 5-Phospho-alpha-D-ribose 1-diphosphate; Carbamoyl phosphate; Thymine; Thymidine; 3-Oxopropanoate; dCMP; Orotate; Uridine; (S)-Dihydroorotate; dTDP; dTMP; dUMP; Cytosine; Malonate; 5,6-Dihydrouracil; N-Carbamoyl-L-aspartate; dCTP; dTTP; dUTP; Cytidine; Deoxyuridine; 2-Deoxy-D-ribose 1-phosphate; dCDP; Barbiturate; Deoxycytidine; 3',5'-Cyclic CMP; 3-Hydroxypropanoate; Orotidine 5'-phosphate; Pseudouridine 5'-phosphate; (R)-3-Amino-2-methylpropanoate; dUDP; 3'-UMP; Carbamate; Pseudouridine; Methylmalonate; 2',3'-Cyclic CMP; 2',3'-Cyclic UMP; 5-Methylcytosine; 3-Ureidopropionate; 5-Hydroxymethyldeoxycytidylate; 5-Methylbarbiturate; 3'-CMP; P1,P4-Bis(5'-uridyl) tetraphosphate; 2'-Deoxy-5-hydroxymethylcytidine-5'-diphosphate; 2'-Deoxy-5-hydroxymethylcytidine-5'-triphosphate; 3-Oxo-3-ureidopropanoate; (Z)-3-Ureidoacrylate peracid; (Z)-3-Peroxyaminoacrylate; Aminoacrylate; Ureidoacrylate; 3-Oxo-3-ureidoisobutyrate; (R)-5,6-Dihydrothymine; (R)-3-Ureidoisobutyrate; 3',5'-Cyclic UMP

Related pathways
* Pentose phosphate pathway; Arginine biosynthesis; Alanine, aspartate and glutamate metabolism; Valine, leucine and isoleucine degradation
